E2f2
Organism: Mus musculus (translated from human by orthology)
Evidence: text mining, prediction, high-throughput screens or automatic expansion of pathway diagrams; not curated as such by hand
Identifier: P56931
Protein name: Transcription factor E2F2

Text-mined or predicted regulation:
1. Gata2 (Endothelial transcription factor GATA-2) regulates transcription of E2f2 [PAZAR, DoRothEA confidence D; PMID 21808000]
2. Transcription factors without a cited paper, each regulates transcription of E2f2: Adnp, Ascl1, Bhlhe22, Ebf1, Tfdp1, Zc3h8, Zfp273, Zfp457, Zfp58, Zfp595, Zfp708, Zfp738, Zfp85, Znf728 [ReMap, DoRothEA confidence D]; Cebpb [ENCODE-proximal]; Ctcf, Ets1, Fos, Gata3, Runx1 [PAZAR, DoRothEA confidence D]; Esr1 [HOCOMOCO, JASPAR, PAZAR, DoRothEA confidence C]; Myc, Tp53 [RegNetwork, TRED, DoRothEA confidence D]; Tfap2c [JASPAR, PAZAR, DoRothEA confidence C]